Organism: Fragaria vesca
Source: MapMan bin assignment (PLAZA 5.0)

Regulatory protein (1):
FvH4_4g09030

Regulatory protein (2):
FvH4_3g34760 FvH4_7g21010

Lignin polymerization scaffold protein (6):
FvH4_2g15060, FvH4_3g25570, FvH4_4g31110, FvH4_5g26140, FvH4_6g19500, FvH4_6g48140

MapMan bin: Cell wall organisation > Casparian strip formation
Identifier: 21.10
Parent bin: Cell wall organisation
Child terms with annotated genes: Cell wall organisation > Casparian strip formation > regulatory protein (MYB36) (1); Cell wall organisation > Casparian strip formation > regulatory protein (ESB1) (2); Cell wall organisation > Casparian strip formation > lignin polymerization scaffold protein (CASP) (6)
